Pathway: O-Antigen repeat unit biosynthesis - Clostridium innocuum
KEGG pathway ciu00542
Organism: Clostridium innocuum (Prokaryotes > Bacteria > Clostridia > Clostridium)
Genes are placed on KEGG's reference pathway by orthology. The organism may not use every step.
Class: Metabolism > Glycan biosynthesis and metabolism

Genes:
- G4D55_19440: undecaprenyl/decaprenyl-phosphate alpha-N-acetylglucosaminyl 1-phosphate transferase [K02851; EC 2.7.8.33, 2.7.8.35]
